Glycolysis in Acidaminobacter hydrogenoformans DSM 2784

Class: Carbohydrate degradation. Proteins placed by automatic annotation (unreviewed entries).

Sub-pathway: D-glyceraldehyde 3-phosphate and glycerone phosphate from D-glucose
Step 2 of 4: glucose-6-phosphate isomerase (EC 5.3.1.9). Genes: pgi (SAMN03080599_00892, A0A1G5RUC4)
  alpha-D-glucose 6-phosphate = beta-D-fructose 6-phosphate [RHEA:11816]
Step 3 of 4: diphosphate--fructose-6-phosphate 1-phosphotransferase (EC 2.7.1.90). Genes: pfp (SAMN03080599_02469, A0A1G5S3C9)
  beta-D-fructose 6-phosphate + diphosphate = beta-D-fructose 1,6-bisphosphate + phosphate + H(+) [RHEA:13613]
Step 3 of 4: 6-phosphofructokinase (EC 2.7.1.11). Genes: pfkA (SAMN03080599_02007, A0A1G5S2W7)
  beta-D-fructose 6-phosphate + ATP = beta-D-fructose 1,6-bisphosphate + ADP + H(+) [RHEA:16109]

Sub-pathway: D-glyceraldehyde 3-phosphate from glycerone phosphate
Step 1 of 1: triose-phosphate isomerase (EC 5.3.1.1). Genes: tpiA (SAMN03080599_02543, A0A1G5S552)
  D-glyceraldehyde 3-phosphate = dihydroxyacetone phosphate [RHEA:18585]

Sub-pathway: pyruvate from D-glyceraldehyde 3-phosphate
Step 2 of 5: phosphoglycerate kinase (EC 2.7.2.3). Genes: pgk (SAMN03080599_02544, A0A1G5S3I5)
  (2R)-3-phosphoglycerate + ATP = (2R)-3-phospho-glyceroyl phosphate + ADP [RHEA:14801]
Step 3 of 5: phosphoglycerate mutase (2,3-diphosphoglycerate-dependent) (EC 5.4.2.11); phosphoglycerate mutase (2,3-diphosphoglycerate-independent) (EC 5.4.2.12). Genes: gpmI (SAMN03080599_02542, A0A1G5S469)
  (2R)-2-phosphoglycerate = (2R)-3-phosphoglycerate [RHEA:15901]
Step 4 of 5: phosphopyruvate hydratase (EC 4.2.1.11). Genes: eno (SAMN03080599_02541, A0A1G5S3S3)
  (2R)-2-phosphoglycerate = phosphoenolpyruvate + H2O [RHEA:10164]
Step 5 of 5: pyruvate kinase (EC 2.7.1.40). Genes: SAMN03080599_02006 (A0A1G5S1A1)
  pyruvate + ATP = phosphoenolpyruvate + ADP + H(+) [RHEA:18157]
